EMBL GEMs Amycolatopsis taiwanensis DSM 45107: Glycine, serine, alanine, and threonine metabolism
Organism: Amycolatopsis taiwanensis DSM 45107
4 reactions and 5 genes.
The model file names no subsystems; reactions are grouped by the subsystem or pathway that their identifiers have in BiGG, VMH, KEGG or MetaCyc, so a group may be only a fragment of its pathway.

1. Glycine C acetyltransferase  irreversible (GLYATi), EC 2.3.1.37
   L-2-Amino-3-oxobutanoate + CoA => Acetyl-CoA + Glycine  (cytosol)
   Genes: WP_084144181.1

2. HSDx, EC 1.1.1.3
   L-Homoserine + NAD+ <=> L-Aspartate 4-semialdehyde + H+ + NADH  (cytosol)
   Genes: WP_027946106.1

3. L-allo-Threonine Aldolase (THRA2i), EC 4.1.2.5
   L-Allo-threonine => Acetaldehyde + Glycine  (cytosol)
   Genes: WP_027941485.1 or WP_027942855.1 or WP_052371415.1

4. Threonine aldolase (THRAi), EC 4.1.2.5
   L-Threonine => Acetaldehyde + Glycine  (cytosol)
   Genes: WP_027941485.1 or WP_027942855.1